Protein homeostasis > ubiquitin-proteasome system > ubiquitin-fold protein conjugation > SUMO conjugation (sumoylation) > SUMO conjugation E2 enzyme (SCE1)
Oryza sativa ssp. indica, MapMan bin assignment (PLAZA 5.0)

Identifier: 19.2.2.2.3
Parent bin: Protein homeostasis > ubiquitin-proteasome system > ubiquitin-fold protein conjugation > SUMO conjugation (sumoylation)

Genes assigned to this bin (3):
- OsR498G0305147500.01
- OsR498G0409144200.01
- OsR498G1019099500.01
